Organism: Triticum dicoccoides
Source: MapMan bin assignment (PLAZA 5.0)

Genes assigned to this bin (2):
- LOC119277215 (frataxin, mitochondrial-like)
- TRIDC3AG046350

MapMan bin: Coenzyme metabolism > iron-sulfur cluster assembly machinery > mitochondrial ISC system > assembly phase > frataxin
Identifier: 7.11.2.1.3
Parent bin: Coenzyme metabolism > iron-sulfur cluster assembly machinery > mitochondrial ISC system > assembly phase
